One subsystem of 2697500.4 (emmamglass/ProbioticsAndWomensHealth), a genome-scale metabolic model of Bhargavaea massiliensis: 12 reactions and 30 genes.
The model file names no subsystems; reactions are grouped by the subsystem or pathway that their identifiers have in BiGG, VMH, KEGG or MetaCyc, so a group may be only a fragment of its pathway.
The model names genes by KEGG entries, such as spor:SporoP33_01085. These are probably homologs, not this organism's own genes.

1. Aminomethyltransferase, EC 1.4.4.2, 1.8.1.4, 2.1.2.10
   Glycine + Tetrahydrofolate + NAD <-> NH3 + 5-10-Methylenetetrahydrofolate + NADH + CO2  (cytosol)
   Genes: spor:SporoP33_01085 or play:DNR44_012850 or psyo:PB01_05515 or spsy:AZE41_12600 or play:DNR44_012855 or bya:BANAU_3179 or ppla:BBI15_03485

2. (2S)-ethylmalonyl-CoA epimerase, EC 5.1.99.1
   Ethylmalonyl-CoA <-> (2R)-ethylmalonyl-CoA  (cytosol)
   Genes: hmn:HM131_02335 or phc:BBI08_03540

3. (3R)-3-Hydroxybutanoyl-CoA hydro-lyase, EC 4.2.1.55
   (R)-3-Hydroxybutanoyl-CoA <-> H2O + Crotonyl-CoA  (cytosol)
   Genes: prt:AUC31_03455 or gtn:GTNG_2019 or far:ABE41_006390

4. CAT, EC 1.11.1.21, 1.11.1.6
   2 H2O2 -> 2 H2O + O2  (cytosol)
   Genes: rsa:RSal33209_0845 or siv:SSIL_0912 or spsy:AZE41_05625 or rst:ATY39_06595 or bif:N288_02525 or vir:X953_05695 or baco:OXB_2418

5. (R)-Glycerate:NADP+ oxidoreductase, EC 1.1.1.60
   NADP + Glycerate <-> Tartronate semialdehyde + NADPH + H+  (cytosol)
   Genes: gjf:M493_17100

6. 2-Hydroxy-3-Oxopropionate Reductase, EC 1.1.1.60
   NAD + Glycerate <-> NADH + H+ + Tartronate semialdehyde  (cytosol)
   Genes: gjf:M493_17100

7. tartrate dehydrogenase, EC 1.1.1.93
   Tartrate + NAD <-> Oxaloglycolate + NADH + H+  (cytosol)
   Genes: spop:SporoP37_10370 or vne:CFK40_17515

8. meso-Tartaric acid:NAD+ oxidoreductase, EC 1.1.1.93
   meso-Tartrate + NAD <-> NADH + H+ + Oxaloglycolate  (cytosol)
   Genes: spop:SporoP37_10370 or vne:CFK40_17515

9. ICL, EC 4.1.3.1
   D-threo-Isocitric acid <-> Succinate + Glyoxalate  (cytosol)
   Genes: kzo:NCTC404_00203

10. Glycolate dehydrogenase (NAD), EC 1.1.1.26, 1.1.1.29, 1.1.99.14
   Glycolate + NAD <-> NADH + Glyoxalate + H+  (cytosol)
   Genes: baco:OXB_1311 or hpel:HZS54_15730

11. Phosphoglycolate Phosphatase, Glyoxysomal, EC 3.1.3.18
   2-Phosphoglycolate + H2O -> Phosphate + Glycolate  (cytosol)
   Genes: pfus:ADJ77_11690 or ruk:A4V00_10210 or lwi:UE46_00685 or bko:CKF48_04495

12. (S)-2-Hydroxy-Acid Oxidase, EC 1.1.3.15
   O2 + Glycolate -> H2O2 + Glyoxalate  (cytosol)
   Genes: tfr:BR63_08965

Subsystem: Glyoxylate and dicarboxylate metabolism